Phenylacetate degradation in Tepidimonas aquatica

Class: Aromatic compound metabolism. Proteins placed by automatic annotation (unreviewed entries).

Member: phenylacetate--CoA ligase (EC 6.2.1.30). Genes: paaK (Taqua_00784, A0A554WRW2)
  2-phenylacetate + ATP + CoA = phenylacetyl-CoA + AMP + diphosphate [RHEA:20956]
